# Protein export - Veillonella atypica
KEGG pathway vat03060
Organism: Veillonella atypica (Prokaryotes > Bacteria > other Bacillota > Veillonella)
The steps and any description are KEGG's general ones. This genome's genes are matched to them by orthology.
Class: Genetic Information Processing > Folding, sorting and degradation

Genes
B7L28_07495: preprotein translocase subunit SecY [K03076]
B7L28_07675: preprotein translocase subunit SecE [K03073]
B7L28_04935: preprotein translocase subunit SecG [K03075]
B7L28_00335: protein translocase subunit SecD [K03072]
B7L28_00340: protein translocase subunit SecF [K03074]
B7L28_00325: preprotein translocase subunit YajC [K03210]
B7L28_09420: hypothetical protein [K03217]
B7L28_03845: preprotein translocase subunit SecA [K03070; EC 7.4.2.8]
B7L28_00225: signal recognition particle protein [K03106; EC 3.6.5.4]
B7L28_03405: signal recognition particle-docking protein FtsY [K03110]
B7L28_07310: twin-arginine translocase TatA/TatE family subunit [K03116]
B7L28_06310: twin arginine-targeting protein translocase TatC [K03118]
B7L28_02860: signal peptidase I [K03100; EC 3.4.21.89]
B7L28_06225: signal peptidase II [K03101; EC 3.4.23.36]
